Phytohormone action > jasmonic acid > biosynthesis > oxophytodienoate reductase (OPR3)
Eucalyptus grandis, MapMan bin assignment (PLAZA 5.0)

Identifier: 11.7.1.6
Parent bin: Phytohormone action > jasmonic acid > biosynthesis

Genes assigned to this bin (8):
LOC104430392 LOC104436425 LOC104437968 LOC104438134 LOC104438135 LOC104438136 LOC104438137 LOC104438140
